MapMan bin: Photosynthesis > photophosphorylation > chlororespiration > NADH dehydrogenase-like (NDH) complex > subcomplex B > component PnsB3/NDF4
Species: Carica papaya
Database: MapMan bin assignment (PLAZA 5.0)
Identifier: 1.1.8.1.3.3
Parent bin: Photosynthesis > photophosphorylation > chlororespiration > NADH dehydrogenase-like (NDH) complex > subcomplex B

Genes assigned to this bin (1):
- Cpa.g.sc48.142
